Pathway: DNA replication - Bombyx mori (domestic silkworm)
KEGG pathway bmor03030
Organism: Bombyx mori (domestic silkworm) (Eukaryotes > Animals > Insects > Lepidoptera)
Genes are placed on KEGG's reference pathway by orthology. The organism may not use every step.
Class: Genetic Information Processing > Replication and repair

## Genes
mtSSB (732919): mitochondrial single-stranded DNA-binding protein [K03111]
rnh1 (101738648): ribonuclease H1 [K03469; EC 3.1.26.4]
RpA-70 (692484): replication protein A1 [K07466]
Pcna (692356): proliferating cell nuclear antigen [K04802]
Dna2 (101737589): DNA replication ATP-dependent helicase/nuclease DNA2 isoform X1 [K10742; EC 5.6.2.3, 3.1.-.-]
Fen1 (101741812): flap endonuclease 1 [K04799; EC 3.1.-.-]
DNAlig1 (101739080): DNA ligase 1 isoform X1 [K10747; EC 6.5.1.1, 6.5.1.6, 6.5.1.7]
DNApol-alpha180 (101743300): DNA polymerase alpha catalytic subunit isoform X1 [K02320; EC 2.7.7.7]
DNApol-alpha73 (101735774): DNA polymerase alpha subunit B isoform X1 [K02321]
DNApol-alpha50 (101746695): DNA primase small subunit [K02684; EC 2.7.7.102]
101743127: DNA primase large subunit [K02685]
110385040: DNA primase large subunit [K02685]
PolD1 (101735729): DNA polymerase delta catalytic subunit [K02327; EC 2.7.7.7]
PolD2 (101745581): DNA polymerase delta subunit 2 [K02328]
101742226: DNA polymerase delta subunit 3 [K03504]
DNApol-epsilon255 (101742003): DNA polymerase epsilon catalytic subunit 1 [K02324; EC 2.7.7.7]
DNApol-epsilon58 (101735493): DNA polymerase epsilon subunit 2 [K02325; EC 2.7.7.7]
Chrac-14 (101741556): DNA polymerase epsilon subunit 3 [K02326; EC 2.7.7.7]
PolE4 (101736457): DNA polymerase epsilon subunit 4 [K03506; EC 2.7.7.7]
Mcm2 (101744843): DNA replication licensing factor Mcm2 [K02540; EC 5.6.2.3]
Mcm3 (101738840): DNA replication licensing factor Mcm3 [K02541; EC 5.6.2.3]
dpa (101746848): DNA replication licensing factor MCM4 isoform X1 [K02212; EC 5.6.2.3]
Mcm5 (101746319): DNA replication licensing factor Mcm5 [K02209; EC 5.6.2.3]
Mcm6 (101741108): DNA replication licensing factor Mcm6 [K02542; EC 5.6.2.3]
Mcm7 (692463): minichromosome maintenance complex component 7 [K02210; EC 5.6.2.3]
RPA2 (692485): replication protein A2 [K10739]
Gnf1 (101736557): replication factor C subunit 1 [K10754]
RfC4 (692462): replication factor C subunit 2 [K10755]
733023: replication factor C4 [K10755]
RfC3 (692838): replication factor C (activator 1) 5 [K10756]
RfC38 (101735712): replication factor C subunit 3 [K10756]
101745740: ribonuclease H2 subunit A isoform X1 [K10743; EC 3.1.26.4]
101736756: ribonuclease H2 subunit B [K10744]
101736794: uncharacterized protein LOC101736794 isoform X1 [K10745]
